Herbaspirillum huttiense CLJ01
==============================

Carbohydrate-active enzymes of this genome, by CAZy family (locus or protein name [GenBank protein]).
Taxonomy ID: 863372
Lineage: cellular organisms; Bacteria; Pseudomonadati; Pseudomonadota; Betaproteobacteria; Burkholderiales; Oxalobacteraceae; Herbaspirillum
Glycoside Hydrolases (GH) in 27 proteins; GlycosylTransferases (GT) in 44 proteins; Carbohydrate Esterases (CE) in 4 proteins; Carbohydrate-Binding Modules (CBM) in 6 proteins

GH3 (2): ABEB33_09990 (NagZ) [XBA61414.1]; ABEB33_25495 (BglX) [XBA59485.1]
GH8 (1): ABEB33_06405 (BcsZ) [XBA60725.1]
GH13 (1): ABEB33_13395 (TreY) [XBA57191.1]
GH15 (1): ABEB33_01265 [XBA59743.1]
GH19 (3): ABEB33_10625 [XBA61526.1]; ABEB33_07730 [XBA60981.1]; ABEB33_01190 [XBA59728.1]
GH23 (3): ABEB33_18460 [XBA58154.1]; ABEB33_22340 [XBA58887.1]; ABEB33_09375 [XBA61294.1]
GH23+CBM50 (1): ABEB33_17925 [XBA58053.1]
GH31 (1): ABEB33_18890 [XBA58237.1]
GH42 (1): ABEB33_01480 [XBA59782.1]
GH73 (1): ABEB33_10810 (FlgJ) [XBA61560.1]
GH77 (1): ABEB33_13400 (MalQ) [XBA57192.1]
GH102 (1): ABEB33_20190 [XBA58476.1]
GH103 (1): ABEB33_04575 (MltB) [XBA60377.1]
GH166+CE21 (1): ABEB33_22150 [XBA58849.1]
GH186 (3): ABEB33_18050 [XBA58078.1]; ABEB33_25500 [XBA62094.1]; ABEB33_20425 [XBA58521.1]
GHnc (2): ABEB33_13980 (MltG) [XBA57302.1]; ABEB33_24810 [XBA59360.1]
GT1 (1): ABEB33_04815 [XBA60423.1]
GT2 (14): ABEB33_18045 (MdoH) [XBA58077.1]; ABEB33_07340 [XBA60905.1]; ABEB33_11910 [XBA61773.1]; ABEB33_10700 [XBA61540.1]; ABEB33_19080 [XBA58272.1]; ABEB33_02800 [XBA60037.1]; ABEB33_11760 [XBA61745.1]; ABEB33_02730 [XBA60023.1]; ABEB33_06395 (BcsA) [XBA60723.1]; ABEB33_10685 [XBA61537.1]; ABEB33_02760 [XBA60029.1]; ABEB33_22910 [XBA58996.1]; ABEB33_11025 [XBA61601.1]; ABEB33_10260 [XBA61458.1]
GT4 (6): ABEB33_23210 [XBA59054.1]; ABEB33_22125 (PelF) [XBA62080.1]; ABEB33_06170 [XBA60683.1]; ABEB33_10655 [XBA61531.1]; ABEB33_04500 [XBA60363.1]; ABEB33_22825 [XBA58979.1]
GT4+GT2 (1): ABEB33_02695 [XBA60017.1]
GT5 (1): ABEB33_13420 (GlgA) [XBA57196.1]
GT8 (1): ABEB33_18380 [XBA58139.1]
GT9 (1): ABEB33_02775 (WaaC) [XBA60032.1]
GT14 (1): ABEB33_10285 [XBA61462.1]
GT19 (1): ABEB33_11550 (LpxB) [XBA61703.1]
GT20 (1): ABEB33_01270 (OtsA) [XBA59744.1]
GT25 (1): ABEB33_18395 [XBA58142.1]
GT26 (1): ABEB33_10265 [XBA61459.1]
GT28 (1): ABEB33_01795 (MurG) [XBA59843.1]
GT30 (1): ABEB33_02785 (WaaA) [XBA60034.1]
GT41 (1): ABEB33_13505 [XBA57213.1]
GT51 (4): ABEB33_07030 [XBA60843.1]; ABEB33_02300 (MtgA) [XBA59940.1]; ABEB33_21865 [XBA62079.1]; ABEB33_15260 (PbpC) [XBA57546.1]
GT83 (1): ABEB33_11040 [XBA61604.1]
GT104 (1): ABEB33_15905 (EarP) [XBA57673.1]
GT119 (2): ABEB33_24805 (RodA) [XBA59359.1]; ABEB33_01790 (FtsW) [XBA59842.1]
GT121 (1): ABEB33_18365 [XBA58136.1]
GTnc (1): ABEB33_02705 [XBA60019.1]
CE4 (1): ABEB33_22210 (PuuE) [XBA58861.1]
CE9 (1): ABEB33_24190 (NagA) [XBA59241.1]
CE11 (1): ABEB33_01830 (LpxC) [XBA59850.1]
CBM48+GH13 (3): ABEB33_13410 (GlgX) [XBA57194.1]; ABEB33_13405 (TreZ) [XBA57193.1]; ABEB33_13415 (GlgB) [XBA57195.1]
CBM50 (2): ABEB33_19660 [XBA58383.1]; ABEB33_15380 [XBA57570.1]